Trehalose biosynthesis in Blastopirellula marina DSM 3645

Class: Glycan biosynthesis. Proteins placed by automatic annotation (unreviewed entries).

Other members. Genes: DSM3645_29391 (A4A1S3)
